L-leucine biosynthesis in Sulfurirhabdus autotrophica

Class: Amino-acid biosynthesis. Proteins placed by automatic annotation (unreviewed entries).

Sub-pathway: L-leucine from 3-methyl-2-oxobutanoate
Step 1 of 4: 2-isopropylmalate synthase (EC 2.3.3.13). Genes: leuA (EDC63_103185, A0A4R3YF63)
  3-methyl-2-oxobutanoate + acetyl-CoA + H2O = (2S)-2-isopropylmalate + CoA + H(+) [RHEA:21524]
Step 2 of 4: 3-isopropylmalate dehydratase (EC 4.2.1.33). Genes: leuD (EDC63_101454, A0A4R3YEV3), leuC (EDC63_101456, A0A4R3YIJ5)
  (2R,3S)-3-isopropylmalate = (2S)-2-isopropylmalate [RHEA:32287]
Step 3 of 4: 3-isopropylmalate dehydrogenase (EC 1.1.1.85). Genes: leuB (EDC63_101453, A0A4R3YEI2)
  (2R,3S)-3-isopropylmalate + NAD(+) = 4-methyl-2-oxopentanoate + CO2 + NADH [RHEA:32271]
Step 4 of 4: branched-chain-amino-acid transaminase (EC 2.6.1.42). Genes: ilvE (EDC63_10967, A0A4R3Y144)
  L-leucine + 2-oxoglutarate = 4-methyl-2-oxopentanoate + L-glutamate [RHEA:18321]
  L-valine + 2-oxoglutarate = 3-methyl-2-oxobutanoate + L-glutamate [RHEA:24813]
  L-isoleucine + 2-oxoglutarate = (S)-3-methyl-2-oxopentanoate + L-glutamate [RHEA:24801]
